Organism: Homo sapiens
Evidence: text mining, prediction, high-throughput screens or automatic expansion of pathway diagrams; not curated as such by hand

Text-mined or predicted regulation:
AHR (Aryl hydrocarbon receptor) induces transcription of [this gene product] [ExTRI; PMID 11733032]
ELF4 (ETS-related transcription factor Elf-4) induces transcription of [this gene product] [ExTRI; PMID 15202001]
Transcription factors without a cited paper, each regulates transcription of [this gene product]: CEBPA, CTCF, E2F1, ESR1, ETS1, FOS, FOXA1, GATA3, STAT1 [PAZAR, DoRothEA confidence D]; TFAP2C [JASPAR, PAZAR, DoRothEA confidence C]; ZNF766 [ReMap, DoRothEA confidence D]

Target: POLK
Identifier: Q9UBT6
Protein name: DNA polymerase kappa